Riboflavin biosynthesis in Vreelandella hamiltonii

Class: Cofactor biosynthesis. Proteins placed by automatic annotation (unreviewed entries).

Sub-pathway: 2-hydroxy-3-oxobutyl phosphate from D-ribulose 5-phosphate
Step 1 of 1: 3,4-dihydroxy-2-butanone-4-phosphate synthase (EC 4.1.99.12). Genes: ribB (GCM10007157_26510, A0A8H9I5A2)
  D-ribulose 5-phosphate = (2S)-2-hydroxy-3-oxobutyl phosphate + formate + H(+) [RHEA:18457]

Sub-pathway: 5-amino-6-(D-ribitylamino)uracil from GTP
Step 1 of 4: GTP cyclohydrolase II (EC 3.5.4.25). Genes: ribA (GCM10007157_20830, A0A8H9M023), ribA (GCM10007157_27880, A0A8H9M0S8)
  GTP + 4 H2O = 2,5-diamino-6-hydroxy-4-(5-phosphoribosylamino)-pyrimidine + formate + 2 phosphate + 3 H(+) [RHEA:23704]
Step 2 of 4: diaminohydroxyphosphoribosylaminopyrimidine deaminase (EC 3.5.4.26); 5-amino-6-(5-phosphoribosylamino)uracil reductase (EC 1.1.1.193). Genes: ribD (GCM10007157_26520, A0A8H9LTQ6)
  2,5-diamino-6-hydroxy-4-(5-phosphoribosylamino)-pyrimidine + H2O + H(+) = 5-amino-6-(5-phospho-D-ribosylamino)uracil + NH4(+) [RHEA:21868]
  5-amino-6-(5-phospho-D-ribitylamino)uracil + NADP(+) = 5-amino-6-(5-phospho-D-ribosylamino)uracil + NADPH + H(+) [RHEA:17845]

Sub-pathway: riboflavin from 2-hydroxy-3-oxobutyl phosphate and 5-amino-6-(D-ribitylamino)uracil
Step 1 of 2: 6,7-dimethyl-8-ribityllumazine synthase (EC 2.5.1.78). Genes: ribH1 (GCM10007157_26500, A0A8H9I4R8)
  (2S)-2-hydroxy-3-oxobutyl phosphate + 5-amino-6-(D-ribitylamino)uracil = 6,7-dimethyl-8-(1-D-ribityl)lumazine + phosphate + 2 H2O + H(+) [RHEA:26152]
